Urate degradation in Candidatus Protofrankia datiscae

Class: Purine metabolism. Proteins placed by automatic annotation (unreviewed entries).

Sub-pathway: (S)-allantoin from urate
Step 1 of 3: factor independent urate hydroxylase (EC 1.7.3.3). Genes: FsymDg_1782 (F8B6D3)
  urate + O2 + H2O = 5-hydroxyisourate + H2O2 [RHEA:21368]
